Folate biosynthesis in Barnesiella sp. An22 (metagenomic species pangenome msp_0310)
Subsystem of Gut microbiome atlas model msp_0310, a genome-scale metabolic model of Barnesiella sp. An22 (metagenomic species pangenome msp_0310). It holds 14 reactions.
The model file names no subsystems; reactions are grouped by the subsystem or pathway that their identifiers have in BiGG, VMH, KEGG or MetaCyc, so a group may be only a fragment of its pathway.

1. GTP 7,8-8,9-dihydrolase (rxn00302), EC 3.5.4.16
   H2O + GTP → Formamidopyrimidine nucleoside triphosphate  (cytosol)

2. Formamidopyrimidine nucleoside triphosphate 7,8-8,9-dihydrolase (rxn03419), EC 3.5.4.16
   H2O + Formamidopyrimidine nucleoside triphosphate ⇌ Formate + H+ + 2,5-Diaminopyrimidine nucleoside triphosphate  (cytosol)

3. GTP 7,8-8,9-dihydrolase (rxn03421), EC 3.5.4.16, 6.-.-.-
   2,5-Diaminopyrimidine nucleoside triphosphate ⇌ 2,5-Diamino-6-(5'-triphosphoryl-3',4'-trihydroxy-2'-oxopentyl)- amino-4-oxopyrimidine  (cytosol)

4. 2-Amino-4-hydroxy-6-(erythro-1,2,3-trihydroxypropyl) (rxn03174), EC 3.5.4.16
   2,5-Diamino-6-(5'-triphosphoryl-3',4'-trihydroxy-2'-oxopentyl)- amino-4-oxopyrimidine → H2O + 7,8-Dihydroneopterin 3'-triphosphate  (cytosol)

5. 2-Amino-4-hydroxy-6-(erythro-1,2,3-trihydroxypropyl) (rxn02986), EC 4.2.3.12
   7,8-Dihydroneopterin 3'-triphosphate ⇌ H+ + Triphosphate + 6-Pyruvoyltetrahydropterin  (cytosol)

6. 2-Amino-4-hydroxy-6-(erythro-1,2,3-trihydroxypropyl) (rxn03167), EC 3.1.3.1
   3 H2O + 7,8-Dihydroneopterin 3'-triphosphate → 3 Phosphate + 3 H+ + Dihydroneopterin  (cytosol)

7. 2-Amino-4-hydroxy-6-(D-erythro-1,2,3-trihydroxypropyl)-7,8- (rxn02504), EC 4.1.2.25
   Dihydroneopterin ⇌ Glycolaldehyde + 6-hydroxymethyl dihydropterin  (cytosol)

8. 2-Amino-4-hydroxy-6-hydroxymethyl-7,8-dihydropteridine:4- (rxn02200), EC 2.5.1.15
   ABEE + 6-hydroxymethyl dihydropterin → H2O + Dihydropteroate  (cytosol)

9. 7,8-dihydropteroate:L-glutamate ligase (ADP-forming) (rxn01603), EC 6.3.2.12, 6.3.2.17
   ATP + L-Glutamate + Dihydropteroate → ADP + Phosphate + H+ + Dihydrofolate  (cytosol)

10. ATP:2-amino-4-hydroxy-6-hydroxymethyl-7,8-dihydropteridine (rxn02503), EC 2.7.6.3
   ATP + 6-hydroxymethyl dihydropterin → AMP + 2-Amino-4-hydroxy-6-hydroxymethyl-7-8-dihydropteridinediphosphate  (cytosol)

11. 2-Amino-4-hydroxy-6-hydroxymethyl-7,8-dihydropteridine- (rxn02201), EC 2.5.1.15
   ABEE + 2-Amino-4-hydroxy-6-hydroxymethyl-7-8-dihydropteridinediphosphate → PPi + Dihydropteroate  (cytosol)

12. Tetrahydrofolate:L-glutamate gamma-ligase (ADP-forming) (rxn00689), EC 6.3.2.17
   ATP + L-Glutamate + Tetrahydrofolate → ADP + Phosphate + H+ + THF-L-glutamate  (cytosol)

13. NADH:6,7-dihydropteridine oxidoreductase (rxn01313), EC 1.5.1.34
   NADH + H+ + Dihydrobiopterin → NAD + Tetrahydrobiopterin  (cytosol)

14. NADPH:6,7-dihydropteridine oxidoreductase (rxn01314), EC 1.5.1.34
   NADPH + H+ + Dihydrobiopterin → NADP + Tetrahydrobiopterin  (cytosol)